Organism: Aquilegia oxysepala
Source: MapMan bin assignment (PLAZA 5.0)

Genes assigned to this bin (1):
- Aqoxy7G03270

MapMan bin: Carbohydrate metabolism > nucleotide sugar biosynthesis > GDP-L-fucose biosynthesis > de novo biosynthesis > GDP-L-fucose synthase
Identifier: 3.13.2.1.2
Parent bin: Carbohydrate metabolism > nucleotide sugar biosynthesis > GDP-L-fucose biosynthesis > de novo biosynthesis
